Base excision repair - Actinotignum schaalii
KEGG pathway asg03410
Organism: Actinotignum schaalii (Prokaryotes > Bacteria > Actinomycetota > Actinotignum)
Projected from a reference pathway through KEGG orthologs, so not all of it need apply to this organism.
Class: Genetic Information Processing > Replication and repair

Base excision repair (BER) is the predominant DNA damage repair pathway for the processing of small base lesions, derived from oxidation and alkylation damages. BER is normally defined as DNA repair initiated by lesion-specific DNA glycosylases and completed by either of the two sub-pathways: short-patch BER where only one nucleotide is replaced and long-patch BER where 2-13 nucleotides are replaced. Each sub-pathway of BER relies on the formation of protein complexes that assemble at the site of the DNA lesion and facilitate repair in a coordinated fashion. This process of complex formation appears to provide an increase in specificity and efficiency to the BER pathway, thereby facilitating the maintenance of genome integrity by preventing the accumulation of highly toxic repair intermediates.

## Genes
* FB03_04940: uracil-DNA glycosylase [K03648; EC 3.2.2.27]
* FB03_07375: 3-methyladenine DNA glycosylase [K03652; EC 3.2.2.21]
* FB03_02840: formamidopyrimidine-DNA glycosylase [K10563; EC 3.2.2.23, 4.2.99.18]
* FB03_07870: hypothetical protein [K05522; EC 3.2.2.-, 4.2.99.18]
* FB03_03315: exodeoxyribonuclease III [K01142; EC 3.1.11.2]
* FB03_05355: exonuclease [K01142; EC 3.1.11.2]
* FB03_08910: DNA ligase [K01972; EC 6.5.1.2]
